Pathway: RNA polymerase - Pradoshia sp. D12
KEGG pathway prd03020
Organism: Pradoshia sp. D12 (Prokaryotes > Bacteria > Bacilli > Pradoshia)
Projected from a reference pathway through KEGG orthologs, so not all of it need apply to this organism.
Class: Genetic Information Processing > Transcription

Genes:
  rpoC (F7984_00605): DNA-directed RNA polymerase subunit beta' [K03046; EC 2.7.7.6]
  F7984_00790: DNA-directed RNA polymerase subunit alpha [K03040; EC 2.7.7.6]
  F7984_06540: DNA-directed RNA polymerase subunit omega [K03060; EC 2.7.7.6]
  rpoE (F7984_18165): DNA-directed RNA polymerase subunit delta [K03048]
